Organism: Spirosoma montaniterrae. Proteins placed by automatic annotation (unreviewed entries).

Other members. Genes: efp (AWR27_22095, A0A1P9X294)

Pathway: polypeptide chain elongation (protein biosynthesis) in Spirosoma montaniterrae.
